A KEGG organism pathway
Organism: Saccharolobus shibatae (Prokaryotes > Archaea > Thermoproteota > Saccharolobus)
Projected from a reference pathway through KEGG orthologs, so not all of it need apply to this organism.

## Reaction sequence 1 (genes listed for only part of it)
1) GTP => 2,5-Diamino-6-(5-phospho-D-ribosylamino)pyrimidin-4(3H)-one. Reaction R00425. No gene is listed for this step.
2) 2,5-Diamino-6-(5-phospho-D-ribosylamino)pyrimidin-4(3H)-one => 2,5-Diamino-6-(5-phospho-D-ribitylamino)pyrimidin-4(3H)-one. 2,5-Diamino-6-(5-phospho-D-ribosylamino)pyrimidin-4(3H)-one + NADH + H+ <=> 2,5-Diamino-6-(5-phospho-D-ribitylamino)pyrimidin-4(3H)-one + NAD+ (R09375, EC 1.1.1.302). Catalysed by 2,5-diamino-6-(ribosylamino)-4(3H)-pyrimidinone 5'-phosphate reductase: J5U23_02255. Alternatively: 2,5-Diamino-6-(5-phospho-D-ribosylamino)pyrimidin-4(3H)-one + NADPH + H+ <=> 2,5-Diamino-6-(5-phospho-D-ribitylamino)pyrimidin-4(3H)-one + NADP+ (R09376, EC 1.1.1.302). Catalysed by 2,5-diamino-6-(ribosylamino)-4(3H)-pyrimidinone 5'-phosphate reductase: J5U23_02255.
3) 2,5-Diamino-6-(5-phospho-D-ribitylamino)pyrimidin-4(3H)-one => 5-Amino-6-(5'-phospho-D-ribitylamino)uracil. Reaction R09377. No gene is listed for this step.
4) 5-Amino-6-(5'-phospho-D-ribitylamino)uracil => 5-Amino-6-(1-D-ribitylamino)uracil. Reaction R07280. No gene is listed for this step.
5) New starting compound: D-Ribulose 5-phosphate => L-3,4-Dihydroxybutan-2-one 4-phosphate. D-Ribulose 5-phosphate <=> L-3,4-Dihydroxybutan-2-one 4-phosphate + Formate (R07281, EC 4.1.99.12). Catalysed by 3,4-dihydroxy 2-butanone 4-phosphate synthase: J5U23_03033.
6) 5-Amino-6-(1-D-ribitylamino)uracil + L-3,4-Dihydroxybutan-2-one 4-phosphate => 6,7-Dimethyl-8-(D-ribityl)lumazine. 5-Amino-6-(1-D-ribitylamino)uracil + L-3,4-Dihydroxybutan-2-one 4-phosphate <=> 6,7-Dimethyl-8-(D-ribityl)lumazine + 2 H2O + Orthophosphate (R04457, EC 2.5.1.78). Catalysed by 6,7-dimethyl-8-ribityllumazine synthase: J5U23_03035.
7) 6,7-Dimethyl-8-(D-ribityl)lumazine => Riboflavin. 2 6,7-Dimethyl-8-(D-ribityl)lumazine <=> Riboflavin + 5-Amino-6-(1-D-ribitylamino)uracil (R00066, EC 2.5.1.9). Catalysed by riboflavin synthase: J5U23_03034.
8) Riboflavin => FMN. Reaction R00549. No gene is listed for this step.
9) FMN => FAD. ATP + FMN <=> Diphosphate + FAD (R00161, EC 2.7.7.2). Catalysed by FAD synthetase: J5U23_02524.

## Further reactions
* GTP => 2-Amino-5-formylamino-6-(5-phospho-D-ribosylamino)pyrimidin-4(3H)-one. GTP + 3 H2O <=> 2-Amino-5-formylamino-6-(5-phospho-D-ribosylamino)pyrimidin-4(3H)-one + 2 Orthophosphate (R07306, EC 3.5.4.29). Catalysed by GTP cyclohydrolase IIa: J5U23_03036.
* Riboflavin => FMN. CTP + Riboflavin <=> CDP + FMN (R08574, EC 2.7.1.161). Catalysed by riboflavin kinase, archaea type: J5U23_02523.
* Reduced FMN => Dimethylbenzimidazole. Reduced FMN + Oxygen <=> Dimethylbenzimidazole + D-Erythrose 4-phosphate + H2O (R09083, EC 1.13.11.79). Catalysed by 5,6-dimethylbenzimidazole synthase: J5U23_00925.
* Dimethylallyl phosphate + Reduced FMN => Prenylated FMNH2. Dimethylallyl phosphate + Reduced FMN <=> Prenylated FMNH2 + Orthophosphate (R11225, EC 2.5.1.129). Catalysed by flavin prenyltransferase: J5U23_03001.
* Dimethylallyl diphosphate => Dimethylallyl phosphate. Dimethylallyl diphosphate + H2O <=> Dimethylallyl phosphate + Orthophosphate (R12896, EC 3.6.1.-). Catalysed by ADP-ribose diphosphatase: J5U23_00968.

The pathway described above: Riboflavin metabolism - Saccharolobus shibatae
KEGG pathway sshi00740
Class: Metabolism > Metabolism of cofactors and vitamins
